A KEGG organism pathway
Organism: Marinobacter flavimaris (Prokaryotes > Bacteria > other Gammaproteobacteria > Marinobacter)
Derived from the reference map by orthology, which does not show that the pathway is active here.
Only part of this genome's gene assignments is listed here.

Interactions and regulation (reference wiring, genes placed by orthology):
Key: -> activation, -| inhibition, => induced expression, =| repressed expression, --- binding, -+- dissociation, ..> indirect effect, -/- lost interaction, ... state change.
beta-Lactam antibiotics -| mrdA

Genes:
mrdA (ACGK9W_00090): penicillin-binding protein 2 [K05515; EC 3.4.16.4]

Name of this pathway: beta-Lactam resistance - Marinobacter flavimaris
KEGG pathway mfli01501
Class: Human Diseases > Drug resistance: antimicrobial
